Organism: Brachybacterium alimentarium. Proteins placed by automatic annotation (unreviewed entries).

Member: glucose-1-phosphate adenylyltransferase (EC 2.7.7.27). Genes: glgC (CIK66_15800, A0A2A3YFX9)
  alpha-D-glucose 1-phosphate + ATP + H(+) = ADP-alpha-D-glucose + diphosphate [RHEA:12120]
Other members. Genes: glgB (CIK66_11160, A0A2A3YHW9)

Pathway: glycogen biosynthesis (glycan biosynthesis) in Brachybacterium alimentarium.
